Organism: Aeromicrobium erythreum AR18, genome GCF_001509405.1 (Actinomycetota); 3 of 7 orthologous groups of one pathway present.

- Dcd, dCTP deaminase (COG0717; EC 3.5.4.13): Aeryth_RS00795 (WP_067853353.1, 191 aa)
  dCTP + H2O + H(+) = dUTP + NH4(+)
- Dut, dUTP pyrophosphatase (dUTPase) (COG0756; EC 3.6.1.23): Aeryth_RS08290 (WP_067857116.1, 152 aa)
  dUTP + H2O = dUMP + diphosphate + H(+)
- ThyA, Thymidylate synthase (COG0207; EC 2.1.1.45): Aeryth_RS07705 (WP_067856803.1, 270 aa)
  dUMP + (6R)-5,10-methylene-5,6,7,8-tetrahydrofolate = 7,8-dihydrofolate + dTMP
Not found in this genome: NrdD (COG1328), Dut2 (COG4508), ThyX (COG1351), Tmk (COG0125)

Pathway or system: Thymidylate biosynthesis.
